MapMan bin: Lipid metabolism > lipid degradation > phospholipase activities > phospholipase D activities > phospholipase D (PLD-zeta)
Species: Triticum dicoccoides
Database: MapMan bin assignment (PLAZA 5.0)
Identifier: 5.7.2.4.5
Parent bin: Lipid metabolism > lipid degradation > phospholipase activities > phospholipase D activities

Genes assigned to this bin (2):
- LOC119276493 (phospholipase D zeta 1-like)
- TRIDC1BG039810
